Organism: Novosphingobium olei. Proteins placed by automatic annotation (unreviewed entries).

Sub-pathway: (R)-pantoate from 3-methyl-2-oxobutanoate
Step 1 of 2: 3-methyl-2-oxobutanoate hydroxymethyltransferase (EC 2.1.2.11). Genes: panB (HHL27_11105, A0A7Y0BPH4)
  (6R)-5,10-methylene-5,6,7,8-tetrahydrofolate + 3-methyl-2-oxobutanoate + H2O = 2-dehydropantoate + (6S)-5,6,7,8-tetrahydrofolate [RHEA:11824]
Step 2 of 2: 2-dehydropantoate 2-reductase (EC 1.1.1.169). Genes: HHL27_15530 (A0A7Y0BRA8), HHL27_15510 (A0A7Y0BRP5)
  (R)-pantoate + NADP(+) = 2-dehydropantoate + NADPH + H(+) [RHEA:16233]

Sub-pathway: (R)-pantothenate from (R)-pantoate and beta-alanine
Step 1 of 1: pantoate--beta-alanine ligase (AMP-forming) (EC 6.3.2.1). Genes: panC (HHL27_12205, A0A7Y0BQ10)
  (R)-pantoate + beta-alanine + ATP = (R)-pantothenate + AMP + diphosphate + H(+) [RHEA:10912]

Pathway: (R)-pantothenate biosynthesis (cofactor biosynthesis) in Novosphingobium olei.
